Pyruvate fermentation in Collinsella tanakaei YIT 12063

Class: Fermentation. Proteins placed by automatic annotation (unreviewed entries).

Sub-pathway: formate from pyruvate
Step 1 of 1: formate C-acetyltransferase (EC 2.3.1.54). Genes: HMPREF9452_00831 (G1WHL8)
  formate + acetyl-CoA = pyruvate + CoA [RHEA:11844]
